Cagra.2098s0022 targets
Capsella grandiflora, PlantRegMap

Method: promoter scan with the factor's binding motif, no further support

Genes with the motif in their promoter (211):
Cagra.0001s0020, Cagra.0003s0030, Cagra.0007s0019, Cagra.0007s0074, Cagra.0026s0002, Cagra.0049s0001, Cagra.0050s0030, Cagra.0050s0120, Cagra.0056s0009, Cagra.0080s0008, Cagra.0084s0007, Cagra.0084s0056, Cagra.0096s0055, Cagra.0104s0007, Cagra.0114s0055, Cagra.0114s0059, Cagra.0114s0060, Cagra.0147s0028, Cagra.0147s0072, Cagra.0173s0016, Cagra.0179s0019, Cagra.0202s0036, Cagra.0202s0037, Cagra.0216s0011, Cagra.0216s0034,
Cagra.0239s0032, Cagra.0248s0057, Cagra.0255s0024, Cagra.0316s0078, Cagra.0334s0014, Cagra.0334s0036, Cagra.0342s0020, Cagra.0363s0002, Cagra.0402s0024, Cagra.0407s0009, Cagra.0418s0010, Cagra.0433s0004, Cagra.0483s0018, Cagra.0495s0055, Cagra.0535s0008, Cagra.0551s0044, Cagra.0558s0008, Cagra.0562s0049, Cagra.0568s0059, Cagra.0568s0137, Cagra.0568s0192, Cagra.0568s0193, Cagra.0569s0028, Cagra.0578s0057, Cagra.0605s0072,
Cagra.0612s0029, Cagra.0612s0047, Cagra.0645s0017, Cagra.0664s0037, Cagra.0666s0006, Cagra.0666s0031, Cagra.0686s0018, Cagra.0686s0023, Cagra.0686s0039, Cagra.0690s0027, Cagra.0690s0028, Cagra.0690s0039, Cagra.0716s0036, Cagra.0716s0081, Cagra.0753s0001, Cagra.0764s0006, Cagra.0769s0023, Cagra.0799s0055, Cagra.0805s0015, Cagra.0807s0019, Cagra.0812s0006, Cagra.0812s0019, Cagra.0824s0119, Cagra.0876s0031, Cagra.0891s0026,
Cagra.0897s0056, Cagra.0906s0005, Cagra.0909s0015, Cagra.0926s0015, Cagra.0926s0027, Cagra.0926s0119, Cagra.10175s0003, Cagra.1043s0032, Cagra.1043s0035, Cagra.1103s0004, Cagra.11220s0005, Cagra.1125s0007, Cagra.1131s0017, Cagra.1150s0026, Cagra.1150s0028, Cagra.1189s0002, Cagra.1189s0059, Cagra.1189s0064, Cagra.1195s0013, Cagra.1226s0042, Cagra.12516s0001, Cagra.1261s0015, Cagra.1264s0007, Cagra.1268s0046, Cagra.1365s0095,
Cagra.1365s0122, Cagra.14069s0002, Cagra.1429s0001, Cagra.14571s0001, Cagra.1504s0003, Cagra.1504s0021, Cagra.1508s0128, Cagra.15225s0001, Cagra.1535s0016, Cagra.1562s0005, Cagra.1562s0047, Cagra.1569s0016, Cagra.15745s0001, Cagra.1582s0016, Cagra.1582s0017, Cagra.1582s0021, Cagra.1613s0009, Cagra.1618s0011, Cagra.1632s0007, Cagra.1632s0028, Cagra.1637s0006, Cagra.1637s0007, Cagra.1655s0021, Cagra.16771s0006, Cagra.1681s0028,
Cagra.1742s0013, Cagra.17733s0002, Cagra.1822s0008, Cagra.1822s0012, Cagra.2007s0019, Cagra.20132s0003, Cagra.2026s0006, Cagra.20869s0008, Cagra.2097s0010, Cagra.2098s0021, Cagra.2098s0034, Cagra.2231s0020, Cagra.23063s0003, Cagra.2346s0003, Cagra.2350s0088, Cagra.2350s0105, Cagra.2438s0016, Cagra.2471s0009, Cagra.2481s0017, Cagra.2519s0012, Cagra.2527s0004, Cagra.2622s0020, Cagra.2692s0018, Cagra.2771s0011, Cagra.2774s0013,
Cagra.2793s0006, Cagra.2848s0019, Cagra.2848s0049, Cagra.2991s0009, Cagra.3132s0003, Cagra.3134s0015, Cagra.3166s0053, Cagra.3264s0014, Cagra.3343s0004, Cagra.3380s0008, Cagra.3462s0001, Cagra.3474s0010, Cagra.3501s0055, Cagra.3528s0018, Cagra.3651s0005, Cagra.3678s0001, Cagra.3706s0045, Cagra.3706s0060, Cagra.3720s0003, Cagra.3744s0011, Cagra.3756s0008, Cagra.4138s0023, Cagra.4138s0024, Cagra.4306s0007, Cagra.4326s0009,
Cagra.4395s0218, Cagra.4396s0013, Cagra.4399s0020, Cagra.4476s0001, Cagra.4643s0008, Cagra.4686s0006, Cagra.4686s0010, Cagra.4849s0014, Cagra.4858s0002, Cagra.4909s0027, Cagra.4923s0002, Cagra.5118s0048, Cagra.5118s0049, Cagra.5131s0001, Cagra.5198s0005, Cagra.5286s0001, Cagra.5458s0003, Cagra.5494s0018, Cagra.5650s0019, Cagra.6011s0023, Cagra.6133s0018, Cagra.6617s0006, Cagra.6622s0011, Cagra.6622s0015, Cagra.6839s0001,
Cagra.6845s0063, Cagra.6849s0001, Cagra.6849s0002, Cagra.6942s0011, Cagra.6943s0024, Cagra.8024s0001, Cagra.8024s0006, Cagra.8248s0004, Cagra.8996s0005, Cagra.9428s0001, Cagra.9781s0005
